IMP biosynthesis via de novo pathway in Rhodopirellula europaea 6C

Class: Purine metabolism. Proteins placed by automatic annotation (unreviewed entries).

Sub-pathway: 5-amino-1-(5-phospho-D-ribosyl)imidazole from N(2)-formyl-N(1)-(5-phospho-D-ribosyl)glycinamide
Step 1 of 2: phosphoribosylformylglycinamidine synthase (EC 6.3.5.3). Genes: purL (RE6C_03954, M2B0K0)
  N(2)-formyl-N(1)-(5-phospho-beta-D-ribosyl)glycinamide + L-glutamine + ATP + H2O = 2-formamido-N(1)-(5-O-phospho-beta-D-ribosyl)acetamidine + L-glutamate + ADP + phosphate + H(+) [RHEA:17129]
Step 2 of 2: phosphoribosylformylglycinamidine cyclo-ligase (EC 6.3.3.1). Genes: purM (RE6C_02959, M2A6D0)
  2-formamido-N(1)-(5-O-phospho-beta-D-ribosyl)acetamidine + ATP = 5-amino-1-(5-phospho-beta-D-ribosyl)imidazole + ADP + phosphate + H(+) [RHEA:23032]

Sub-pathway: 5-amino-1-(5-phospho-D-ribosyl)imidazole-4-carboxylate from 5-amino-1-(5-phospho-D-ribosyl)imidazole (N5-CAIR route)
Step 1 of 2: 5-(carboxyamino)imidazole ribonucleotide synthase (EC 6.3.4.18). Genes: purK (RE6C_03051, M2B384)
  5-amino-1-(5-phospho-beta-D-ribosyl)imidazole + hydrogencarbonate + ATP = 5-carboxyamino-1-(5-phospho-D-ribosyl)imidazole + ADP + phosphate + 2 H(+) [RHEA:19317]
Step 2 of 2: 5-(carboxyamino)imidazole ribonucleotide mutase (EC 5.4.99.18). Genes: purE (RE6C_03052, M2B1X2)
  5-carboxyamino-1-(5-phospho-D-ribosyl)imidazole + H(+) = 5-amino-1-(5-phospho-D-ribosyl)imidazole-4-carboxylate [RHEA:13193]

Sub-pathway: 5-amino-1-(5-phospho-D-ribosyl)imidazole-4-carboxamide from 5-amino-1-(5-phospho-D-ribosyl)imidazole-4-carboxylate
Step 1 of 2: phosphoribosylaminoimidazolesuccinocarboxamide synthase (EC 6.3.2.6). Genes: purC (RE6C_03273, M2AFZ4)
  5-amino-1-(5-phospho-D-ribosyl)imidazole-4-carboxylate + L-aspartate + ATP = (2S)-2-[5-amino-1-(5-phospho-beta-D-ribosyl)imidazole-4-carboxamido]succinate + ADP + phosphate + 2 H(+) [RHEA:22628]
Step 2 of 2: adenylosuccinate lyase (EC 4.3.2.2). Genes: RE6C_03685 (M2A5N5)
  (2S)-2-[5-amino-1-(5-phospho-beta-D-ribosyl)imidazole-4-carboxamido]succinate = 5-amino-1-(5-phospho-beta-D-ribosyl)imidazole-4-carboxamide + fumarate [RHEA:23920]
  N(6)-(1,2-dicarboxyethyl)-AMP = fumarate + AMP [RHEA:16853]

Sub-pathway: IMP from 5-formamido-1-(5-phospho-D-ribosyl)imidazole-4-carboxamide
Step 1 of 1: IMP cyclohydrolase (EC 3.5.4.10); phosphoribosylaminoimidazolecarboxamide formyltransferase (EC 2.1.2.3). Genes: purH (RE6C_05365, M2AMH6)
  IMP + H2O = 5-formamido-1-(5-phospho-D-ribosyl)imidazole-4-carboxamide [RHEA:18445]
  (6R)-10-formyltetrahydrofolate + 5-amino-1-(5-phospho-beta-D-ribosyl)imidazole-4-carboxamide = 5-formamido-1-(5-phospho-D-ribosyl)imidazole-4-carboxamide + (6S)-5,6,7,8-tetrahydrofolate [RHEA:22192]

Sub-pathway: N(1)-(5-phospho-D-ribosyl)glycinamide from 5-phospho-alpha-D-ribose 1-diphosphate
Step 1 of 2: amidophosphoribosyltransferase (EC 2.4.2.14). Genes: purF (RE6C_01280, M2AZ37)
  5-phospho-beta-D-ribosylamine + L-glutamate + diphosphate = 5-phospho-alpha-D-ribose 1-diphosphate + L-glutamine + H2O [RHEA:14905]
Step 2 of 2: phosphoribosylamine--glycine ligase (EC 6.3.4.13). Genes: purD (RE6C_00759, M2AN19)
  5-phospho-beta-D-ribosylamine + glycine + ATP = N(1)-(5-phospho-beta-D-ribosyl)glycinamide + ADP + phosphate + H(+) [RHEA:17453]
